Organism: Eucalyptus grandis
Source: EgrandisCyc enzyme list, placed on PMN pathways by enzyme name (computationally predicted pathway/genome database)

Reactions in order:
1. 5-phospho-α-D-ribose 1-diphosphate + L-glutamine + H2O => 5-phospho-β-D-ribosylamine + diphosphate + L-glutamate (EC 2.4.2.14)
   enzyme: amidophosphoribosyltransferase, encoded by Eucgr.G01741
2. 5-phospho-β-D-ribosylamine + ATP + glycine => H+ + ADP + phosphate + N1-(5-phospho-β-D-ribosyl)glycinamide (EC 6.3.4.13)
   no enzyme is linked to this step in the database
3. an N10-formyltetrahydrofolate + N1-(5-phospho-β-D-ribosyl)glycinamide => a tetrahydrofolate + N2-formyl-N1-(5-phospho-β-D-ribosyl)glycinamide + H+ (EC 2.1.2.2)
   enzyme: phosphoribosylglycinamide formyltransferase, encoded by Eucgr.A00642, Eucgr.I00305
4. ATP + N2-formyl-N1-(5-phospho-β-D-ribosyl)glycinamide + L-glutamine + H2O => H+ + L-glutamate + ADP + phosphate + 2-(formamido)-N1-(5-phospho-β-D-ribosyl)acetamidine (EC 6.3.5.3)
   enzyme: phosphoribosylformylglycinamide synthetase, encoded by Eucgr.I00206
5. ATP + 2-(formamido)-N1-(5-phospho-β-D-ribosyl)acetamidine => H+ + ADP + phosphate + 5-amino-1-(5-phospho-β-D-ribosyl)imidazole (EC 6.3.3.1)
   enzyme: phosphoribosylformylglycinamide cyclo-ligase, encoded by Eucgr.A02767, Eucgr.L02454, Eucgr.L03298

Genes (7): Eucgr.G01741, Eucgr.A00642, Eucgr.I00305, Eucgr.I00206, Eucgr.A02767, Eucgr.L02454, Eucgr.L03298

Pathway name: 5-aminoimidazole ribonucleotide biosynthesis I

Identifier: PWY-6121
Pathway class: 5-Aminoimidazole Ribonucleotide Biosynthesis
Part of: superpathway of purine nucleotides de novo biosynthesis I
Linked pathways: glycine -> glycine biosynthesis I; 5-amino-1-(5-phospho-β-D-ribosyl)imidazole -> inosine-5'-phosphate biosynthesis I
Evidence in the reference record: experimental

Summary (from the reference record of this pathway):
5-amino-1-(5-phospho-β-D-ribosyl)imidazole (AIR) is a key intermediate in the biosynthesis of purine nocleotides and thiamine. It is synthesized from 5-phospho-α-D-ribose 1-diphosphate (PRPP) in 5 steps, catalyzed by the enzymes amidophosphoribosyl transferase, phosphoribosylamine-glycine ligase, phosphoribosylglycinamide formyltransferase, phosphoribosylformylglycinamide synthetase and phosphoribosylformylglycinamide cyclo-ligase. The pathway is highly conserved among organisms, but its regulation and the organization of the genes encoding the enzymes vary. Regulation of the pathway has been well studied in microbes such as Escherichia coli, Bacillus subtilis and Saccharomyces cerevisiae, but little is known about its regulation in higher eukaryotes [PMID 8938402]. Some organisms, such as the mycoplasmas, do not biosynthesize purine and pyrimidine bases de novo and must rely on salvage pathways [PMID 11737647].
